Organism: Candidatus Rhodoluna planktonica. Proteins placed by automatic annotation (unreviewed entries).

Sub-pathway: L-cysteine from L-serine
Step 2 of 2: cysteine synthase (EC 2.5.1.47); cystathionine beta-synthase (EC 4.2.1.22). Genes: A4Z71_01025 (A0A1D9DXT8)
  O-acetyl-L-serine + hydrogen sulfide = L-cysteine + acetate [RHEA:14829]
  L-homocysteine + L-serine = L,L-cystathionine + H2O [RHEA:10112]

Pathway: L-cysteine biosynthesis (amino-acid biosynthesis) in Candidatus Rhodoluna planktonica.
